Porphyrin metabolism - Actinocatenispora sera
KEGG pathway aser00860
Organism: Actinocatenispora sera (Prokaryotes > Bacteria > Actinomycetota > Actinocatenispora)
Projected from a reference pathway through KEGG orthologs, so not all of it need apply to this organism.
Class: Metabolism > Metabolism of cofactors and vitamins

[Heme biosynthesis, bacteria, glutamyl-tRNA => coproporphyrin III => heme (module M00926, complete in this genome)]
1. L-Glutamyl-tRNA(Glu) => (S)-4-Amino-5-oxopentanoate. L-Glutamyl-tRNA(Glu) + NADPH + H+ <=> (S)-4-Amino-5-oxopentanoate + tRNA(Glu) + NADP+ (R04109, EC 1.2.1.70). Catalysed by glutamyl-tRNA reductase: hemA (Asera_17980).
2. (S)-4-Amino-5-oxopentanoate => 5-Aminolevulinate. 5-Aminolevulinate <=> (S)-4-Amino-5-oxopentanoate (R02272, EC 5.4.3.8). Catalysed by glutamate-1-semialdehyde 2,1-aminomutase: hemL (Asera_18220).
3. 5-Aminolevulinate => Porphobilinogen. 2 5-Aminolevulinate <=> Porphobilinogen + 2 H2O (R00036, EC 4.2.1.24). Catalysed by porphobilinogen synthase: hemB (Asera_18010).
4. Porphobilinogen => Hydroxymethylbilane. 4 Porphobilinogen + H2O <=> Hydroxymethylbilane + 4 Ammonia (R00084, EC 2.5.1.61). Catalysed by hydroxymethylbilane synthase: hemC1 (Asera_17990).
5. Hydroxymethylbilane => Uroporphyrinogen III. Hydroxymethylbilane <=> Uroporphyrinogen III + H2O (R03165, EC 4.2.1.75). Catalysed by uroporphyrinogen III methyltransferase / synthase: hemD (Asera_18000).
6. Uroporphyrinogen III => Coproporphyrinogen III. Uroporphyrinogen III <=> Coproporphyrinogen III + 4 CO2 (R03197, EC 4.1.1.37). Catalysed by uroporphyrinogen decarboxylase: hemE (Asera_40320).
7. Coproporphyrinogen III => Coproporphyrin III. Coproporphyrinogen III + 3 Oxygen <=> Coproporphyrin III + 3 Hydrogen peroxide (R04178, EC 1.3.3.15). Catalysed by protoporphyrinogen/coproporphyrinogen III oxidase: Asera_06510, hemY (Asera_40330).
8. Coproporphyrin III => Fe-coproporphyrin III. Fe-coproporphyrin III + 2 H+ <=> Coproporphyrin III + Fe2+ (R11329, EC 4.99.1.9). Catalysed by protoporphyrin/coproporphyrin ferrochelatase: hemH (Asera_41470).
9. Fe-coproporphyrin III => Heme. Fe-coproporphyrin III + 2 Hydrogen peroxide <=> Heme + 2 CO2 + 4 H2O (R11522, EC 1.3.98.5). Catalysed by hydrogen peroxide-dependent heme synthase: Asera_40340.

[Siroheme biosynthesis, glutamyl-tRNA => siroheme (module M00846, complete in this genome)]
1. L-Glutamyl-tRNA(Glu) => (S)-4-Amino-5-oxopentanoate. Reaction R04109 (hemA), as in step 1 of module M00926.
2. (S)-4-Amino-5-oxopentanoate => 5-Aminolevulinate. Reaction R02272 (hemL), as in step 2 of module M00926.
3. 5-Aminolevulinate => Porphobilinogen. Reaction R00036 (hemB), as in step 3 of module M00926.
4. Porphobilinogen => Hydroxymethylbilane. Reaction R00084 (hemC1), as in step 4 of module M00926.
5. Hydroxymethylbilane => Uroporphyrinogen III. Reaction R03165 (hemD), as in step 5 of module M00926.
6. Uroporphyrinogen III => Precorrin 2. 2 S-Adenosyl-L-methionine + Uroporphyrinogen III <=> 2 S-Adenosyl-L-homocysteine + Precorrin 2 (R03194, EC 2.1.1.107). Catalysed by uroporphyrin-III C-methyltransferase / precorrin-2 dehydrogenase / sirohydrochlorin ferrochelatase: cobA (Asera_55250); uroporphyrinogen III methyltransferase / synthase: hemD.
7. Precorrin 2 => Sirohydrochlorin. Precorrin 2 + NAD+ <=> Sirohydrochlorin + NADH + H+ (R03947, EC 1.3.1.76). Catalysed by uroporphyrin-III C-methyltransferase / precorrin-2 dehydrogenase / sirohydrochlorin ferrochelatase: cobA.
8. Sirohydrochlorin => Siroheme. Siroheme + 2 H+ <=> Fe2+ + Sirohydrochlorin (R02864, EC 4.99.1.4). Catalysed by uroporphyrin-III C-methyltransferase / precorrin-2 dehydrogenase / sirohydrochlorin ferrochelatase: cobA.

[Heme biosynthesis, plants and bacteria, glutamate => heme (module M00121, partly present)]
1. L-Glutamate => L-Glutamyl-tRNA(Glu). tRNA(Glu) + L-Glutamate + ATP <=> L-Glutamyl-tRNA(Glu) + Diphosphate + AMP (R05578, EC 6.1.1.17). Catalysed by glutamyl-tRNA synthetase: gltX (Asera_52730).
2. L-Glutamyl-tRNA(Glu) => (S)-4-Amino-5-oxopentanoate. Reaction R04109 (hemA), as in step 1 of module M00926.
3. (S)-4-Amino-5-oxopentanoate => 5-Aminolevulinate. Reaction R02272 (hemL), as in step 2 of module M00926.
4. 5-Aminolevulinate => Porphobilinogen. Reaction R00036 (hemB), as in step 3 of module M00926.
5. Porphobilinogen => Hydroxymethylbilane. Reaction R00084 (hemC1), as in step 4 of module M00926.
6. Hydroxymethylbilane => Uroporphyrinogen III. Reaction R03165 (hemD), as in step 5 of module M00926.
7. Uroporphyrinogen III => Coproporphyrinogen III. Reaction R03197 (hemE), as in step 6 of module M00926.
8. Coproporphyrinogen III => Protoporphyrinogen IX. Reaction R03220 or R06895. No gene is listed for this step.
9. Protoporphyrinogen IX => Protoporphyrin. Protoporphyrinogen IX + 3 Oxygen <=> Protoporphyrin + 3 Hydrogen peroxide (R03222, EC 1.3.3.4). Catalysed by protoporphyrinogen/coproporphyrinogen III oxidase: Asera_06510, hemY.
10. Protoporphyrin => Heme. Protoporphyrin + Fe2+ <=> Heme + 2 H+ (R00310, EC 4.98.1.1). Catalysed by protoporphyrin/coproporphyrin ferrochelatase: hemH.

[Cobalamin biosynthesis, cobyrinate a,c-diamide => cobalamin (module M00122, partly present)]
1. Cob(II)yrinate a,c diamide => Adenosyl cobyrinate a,c diamide. 2 ATP + 2 Cob(II)yrinate a,c diamide + [Reduced NADPH---hemoprotein reductase] <=> 2 Triphosphate + 2 Adenosyl cobyrinate a,c diamide + [Oxidized NADPH---hemoprotein reductase] (R12184, EC 2.5.1.17). Catalysed by cob(I)alamin adenosyltransferase: Asera_39090.
2. Adenosyl cobyrinate a,c diamide => Adenosyl cobyrinate hexaamide. Adenosyl cobyrinate a,c diamide + 4 L-Glutamine + 4 ATP + 4 H2O <=> Adenosyl cobyrinate hexaamide + 4 L-Glutamate + 4 Orthophosphate + 4 ADP (R05225, EC 6.3.5.10). Catalysed by adenosylcobyric acid synthase: Asera_55360.
3. Adenosyl cobyrinate hexaamide => Adenosyl cobinamide. ATP + Adenosyl cobyrinate hexaamide + (R)-1-Aminopropan-2-ol <=> ADP + Orthophosphate + Adenosyl cobinamide (R07302, EC 6.3.1.10). Catalysed by adenosylcobinamide-phosphate synthase: Asera_55370.
4. Adenosyl cobinamide => Adenosyl cobinamide phosphate. Reaction R05221 or R06558. No gene is listed for this step.
Alternative to steps 3-4: Adenosyl cobyrinate hexaamide => Adenosyl cobinamide phosphate. Adenosyl cobyrinate hexaamide + D-1-Aminopropan-2-ol O-phosphate + ATP <=> Adenosyl cobinamide phosphate + ADP + Orthophosphate (R06529, EC 6.3.1.10). Catalysed by adenosylcobinamide-phosphate synthase: Asera_55370.
5. Adenosyl cobinamide phosphate => Adenosine-GDP-cobinamide. Reaction R05222. No gene is listed for this step.
6. New starting compound: Dimethylbenzimidazole => N1-(5-Phospho-alpha-D-ribosyl)-5,6-dimethylbenzimidazole. Nicotinate D-ribonucleotide + Dimethylbenzimidazole <=> Nicotinate + N1-(5-Phospho-alpha-D-ribosyl)-5,6-dimethylbenzimidazole + H+ (R04148, EC 2.4.2.21). Catalysed by nicotinate-nucleotide--dimethylbenzimidazole phosphoribosyltransferase: Asera_20160, Asera_36380, Asera_42580.
7. N1-(5-Phospho-alpha-D-ribosyl)-5,6-dimethylbenzimidazole => alpha-Ribazole. N1-(5-Phospho-alpha-D-ribosyl)-5,6-dimethylbenzimidazole + H2O <=> alpha-Ribazole + Orthophosphate (R04594, EC 3.1.3.73). Catalysed by ribonuclease H / adenosylcobalamin/alpha-ribazole phosphatase: Asera_54120.
8. Adenosine-GDP-cobinamide + alpha-Ribazole => Cobamide coenzyme. Cobamide coenzyme + GMP <=> Adenosine-GDP-cobinamide + alpha-Ribazole (R05223, EC 2.7.8.26). Catalysed by adenosylcobinamide-GDP ribazoletransferase: cobS (Asera_36370).

[Further reactions]
Cobyrinate => Cob(II)yrinate a,c diamide. Cobyrinate + 2 L-Glutamine + 2 ATP + 2 H2O <=> Cob(II)yrinate a,c diamide + 2 L-Glutamate + 2 ADP + 2 Orthophosphate (R05815, EC 6.3.5.11). Catalysed by cobyrinic acid a,c-diamide synthase: cobB_1 (Asera_55290).
Hydrogenobyrinate => Hydrogenobyrinate a,c diamide. Hydrogenobyrinate + 2 L-Glutamine + 2 ATP + 2 H2O <=> Hydrogenobyrinate a,c diamide + 2 Orthophosphate + 2 L-Glutamate + 2 ADP (R05224, EC 6.3.5.9). Catalysed by cobyrinic acid a,c-diamide synthase: cobB_1.
Cob(I)yrinate a,c diamide => Adenosyl cobyrinate a,c diamide. Cob(I)yrinate a,c diamide + ATP <=> Adenosyl cobyrinate a,c diamide + Triphosphate (R05220, EC 2.5.1.17). Catalysed by cob(I)alamin adenosyltransferase: Asera_39090.
Uroporphyrinogen I => Coproporphyrinogen I. Uroporphyrinogen I <=> Coproporphyrinogen I + 4 CO2 (R04972, EC 4.1.1.37). Catalysed by uroporphyrinogen decarboxylase: hemE.
Protoporphyrin => Magnesium protoporphyrin. ATP + Protoporphyrin + Magnesium cation + H2O <=> ADP + Orthophosphate + Magnesium protoporphyrin + 2 H+ (R03877, EC 6.6.1.1). Catalysed by magnesium chelatase subunit I: chlI (Asera_41830).
Fe2+ => Fe3+. Oxygen + 4 Fe2+ + 4 H+ <=> 4 Fe3+ + 2 H2O (R00078, EC 1.16.3.1). Catalysed by bacterioferritin B: Asera_53110; multicopper oxidase: Asera_00620.
Heme => Heme O. Heme + H2O + trans,trans-Farnesyl diphosphate <=> Heme O + Diphosphate (R07411, EC 2.5.1.141). Catalysed by heme o synthase: ctaB (Asera_48850).
Heme O => Heme A. Heme O + H2O + 2 Acceptor <=> Heme A + 2 Reduced acceptor (R07412, EC 1.17.99.9). Catalysed by heme a synthase: Asera_48790.
Adenosyl cobinamide => Adenosyl cobyrinate hexaamide. Adenosyl cobyrinate hexaamide + (R)-1-Aminopropan-2-ol <=> Adenosyl cobinamide + H2O (R05226, EC 3.5.1.90). Catalysed by adenosylcobinamide hydrolase: Asera_16770.
Cob(I)alamin => Cobamide coenzyme. ATP + Cob(I)alamin <=> Triphosphate + Cobamide coenzyme (R01492, EC 2.5.1.17). Catalysed by cob(I)alamin adenosyltransferase: Asera_39090.
Cobinamide => Adenosyl cobinamide. ATP + Cobinamide <=> Triphosphate + Adenosyl cobinamide (R07268, EC 2.5.1.17). Catalysed by cob(I)alamin adenosyltransferase: Asera_39090.

[Modules complete in this genome]
Siroheme biosynthesis, glutamyl-tRNA => siroheme (M00846)
Heme biosynthesis, bacteria, glutamyl-tRNA => coproporphyrin III => heme (M00926)
